# Protein translocation > peroxisome > PEX19 insertion system > membrane anchor component PEX3

Organism: Allium sativum
Source: MapMan bin assignment (PLAZA 5.0)

Genes assigned to this bin (3):
- Asa8G02871
- Asa8G05702
- Asa1G02146

Identifier: 23.4.2.2
Parent bin: Protein translocation > peroxisome > PEX19 insertion system
